Propanoate degradation in Streptomyces lasalocidi

Class: Organic acid metabolism. Proteins placed by automatic annotation (unreviewed entries).

Member: aconitate hydratase (EC 4.2.1.3). Genes: E4U91_26615 (A0A4U5WMF0)
  citrate = D-threo-isocitrate [RHEA:10336]
Member: 3-isopropylmalate dehydratase (EC 4.2.1.33). Genes: leuC (E4U91_24595, A0A4U5WLB7)
  (2R,3S)-3-isopropylmalate = (2S)-2-isopropylmalate [RHEA:32287]
